# Alanine, aspartate and glutamate metabolism - Polymorphospora rubra
KEGG pathway pry00250
Organism: Polymorphospora rubra (Prokaryotes > Bacteria > Actinomycetota > Polymorphospora)
Derived from the reference map by orthology, which does not show that the pathway is active here.
Class: Metabolism > Amino acid metabolism

GABA (gamma-Aminobutyrate) shunt (module M00027, partly present):
1. L-Glutamate => 4-Aminobutanoate. Reaction R00261. No gene is listed for this step.
2. 4-Aminobutanoate <=> Succinate semialdehyde. 4-Aminobutanoate + 2-Oxoglutarate <=> Succinate semialdehyde + L-Glutamate (R01648, EC 2.6.1.19). Catalysed by 4-aminobutyrate aminotransferase: Prubr_01370.
3. Succinate semialdehyde => Succinate. Succinate semialdehyde + NAD+ + H2O <=> Succinate + NADH + H+ (R00713, EC 1.2.1.16). Catalysed by succinate-semialdehyde dehydrogenase / glutarate-semialdehyde dehydrogenase: Prubr_37870, Prubr_47620. Alternatively: Succinate semialdehyde + NADP+ + H2O <=> Succinate + NADPH + H+ (R00714, EC 1.2.1.16, 1.2.1.79). Catalysed by succinate-semialdehyde dehydrogenase / glutarate-semialdehyde dehydrogenase: Prubr_37870, Prubr_47620.

Further reactions:
L-Glutamate <=> Ammonia + 2-Oxoglutarate. L-Glutamate + NAD+ + H2O <=> 2-Oxoglutarate + Ammonia + NADH + H+ (R00243, EC 1.4.1.2). Catalysed by glutamate dehydrogenase: Prubr_38360.
L-Glutamate <=> Ammonia + 2-Oxoglutarate. L-Glutamate + NADP+ + H2O <=> 2-Oxoglutarate + Ammonia + NADPH + H+ (R00248, EC 1.4.1.13, 1.4.1.4). Catalysed by glutamate dehydrogenase (NADP+): Prubr_72330; glutamate synthase (NADPH) large chain: Prubr_03200; glutamate synthase (NADPH) small chain: Prubr_03190.
L-Glutamine + 2-Oxoglutarate => L-Glutamate. 2 L-Glutamate + NADP+ <=> L-Glutamine + 2-Oxoglutarate + NADPH + H+ (R00114, EC 1.4.1.13). Catalysed by glutamate synthase (NADPH) large chain: Prubr_03200; glutamate synthase (NADPH) small chain: Prubr_03190.
L-Glutamate => L-Glutamine. ATP + L-Glutamate + Ammonia <=> ADP + Orthophosphate + L-Glutamine (R00253, EC 6.3.1.2). Catalysed by glutamine synthetase: glnA (Prubr_05330), Prubr_05500, Prubr_28280, glnA3-2 (Prubr_51470).
L-Glutamine => Ammonia + L-Glutamate. L-Glutamine + H2O <=> L-Glutamate + Ammonia (R00256, EC 3.5.1.2, 6.3.5.5). Catalysed by carbamoyl-phosphate synthase large subunit: carB (Prubr_49000); carbamoyl-phosphate synthase small subunit: carA (Prubr_48990); phosphoribosylformylglycinamidine synthase subunit PurQ / glutaminase: purL_2 (Prubr_23380).
L-Glutamine => Carbamoyl phosphate. 2 ATP + L-Glutamine + HCO3- + H2O <=> 2 ADP + Orthophosphate + L-Glutamate + Carbamoyl phosphate (R00575, EC 6.3.5.5). Catalysed by carbamoyl-phosphate synthase large subunit: carB; carbamoyl-phosphate synthase small subunit: carA.
L-Glutamine => D-Glucosamine 6-phosphate. L-Glutamine + D-Fructose 6-phosphate <=> L-Glutamate + D-Glucosamine 6-phosphate (R00768, EC 2.6.1.16). Catalysed by glutamine---fructose-6-phosphate transaminase (isomerizing): glmS (Prubr_15440), Prubr_35560.
L-Glutamine => 5-Phosphoribosylamine. 5-Phosphoribosylamine + Diphosphate + L-Glutamate <=> L-Glutamine + 5-Phospho-alpha-D-ribose 1-diphosphate + H2O (R01072, EC 2.4.2.14). Catalysed by amidophosphoribosyltransferase: purF (Prubr_23340).
(S)-1-Pyrroline-5-carboxylate <=> L-Glutamate. (S)-1-Pyrroline-5-carboxylate + NAD+ + 2 H2O <=> L-Glutamate + NADH + H+ (R00707, EC 1.2.1.88). Catalysed by 1-pyrroline-5-carboxylate dehydrogenase: putA_1 (Prubr_13180).
(S)-1-Pyrroline-5-carboxylate <=> L-Glutamate. (S)-1-Pyrroline-5-carboxylate + NADP+ + 2 H2O <=> L-Glutamate + NADPH + H+ (R00708, EC 1.2.1.88). Catalysed by 1-pyrroline-5-carboxylate dehydrogenase: putA_1.
Pyruvate => L-Alanine. L-Alanine + NAD+ + H2O <=> Pyruvate + Ammonia + NADH + H+ (R00396, EC 1.4.1.1). Catalysed by alanine dehydrogenase: Prubr_49790.
L-Aspartate => Oxaloacetate. L-Aspartate + H2O + Oxygen <=> Oxaloacetate + Ammonia + Hydrogen peroxide (R00357, EC 1.4.3.16). Catalysed by L-aspartate oxidase: nadB (Prubr_30100).
L-Asparagine => L-Aspartate. L-Asparagine + H2O <=> L-Aspartate + Ammonia (R00485, EC 3.5.1.1). Catalysed by L-asparaginase: Prubr_04140, ansA (Prubr_72570).
L-Aspartate <=> L-Asparagine. ATP + L-Aspartate + L-Glutamine + H2O <=> AMP + Diphosphate + L-Asparagine + L-Glutamate (R00578, EC 6.3.5.4). Catalysed by asparagine synthase (glutamine-hydrolysing): Prubr_01900, Prubr_28160, asnB (Prubr_51520).
L-Aspartate => N6-(1,2-Dicarboxyethyl)-AMP. GTP + IMP + L-Aspartate <=> GDP + Orthophosphate + N6-(1,2-Dicarboxyethyl)-AMP (R01135, EC 6.3.4.4). Catalysed by adenylosuccinate synthase: purA_1 (Prubr_23530), purA_2 (Prubr_60130).
N6-(1,2-Dicarboxyethyl)-AMP => Fumarate. N6-(1,2-Dicarboxyethyl)-AMP <=> Fumarate + AMP (R01083, EC 4.3.2.2). Catalysed by adenylosuccinate lyase: Prubr_23430.
L-Aspartate => N-Carbamoyl-L-aspartate. Carbamoyl phosphate + L-Aspartate <=> Orthophosphate + N-Carbamoyl-L-aspartate (R01397, EC 2.1.3.2). Catalysed by aspartate carbamoyltransferase catalytic subunit: pyrB (Prubr_48970).
L-Aspartate => N-(L-Arginino)succinate. ATP + L-Citrulline + L-Aspartate <=> AMP + Diphosphate + N-(L-Arginino)succinate (R01954, EC 6.3.4.5). Catalysed by argininosuccinate synthase: argG_1 (Prubr_44690), argG_2 (Prubr_49560), argG_3 (Prubr_58370), argG_4 (Prubr_61570).
N-(L-Arginino)succinate => Fumarate. N-(L-Arginino)succinate <=> Fumarate + L-Arginine (R01086, EC 4.3.2.1). Catalysed by argininosuccinate lyase: argH_1 (Prubr_49570), argH_2 (Prubr_57410), argH_3 (Prubr_63220), Prubr_69830.
